Cysteine and methionine metabolism in unclassified Clostridiales 4 (metagenomic species pangenome msp_0790)
Subsystem of Gut microbiome atlas model msp_0790, a genome-scale metabolic model of unclassified Clostridiales 4 (metagenomic species pangenome msp_0790). It holds 26 reactions.
The model file names no subsystems; reactions are grouped by the subsystem or pathway that their identifiers have in BiGG, VMH, KEGG or MetaCyc, so a group may be only a fragment of its pathway.

- Acetyl-CoA + L-Serine => CoA + O-Acetyl-L-serine in the cytosol. serine O-acetyltransferase (EC 2.3.1.30), no gene assigned.
- H2S + O-Acetyl-L-serine => Acetate + H+ + L-Cysteine in the cytosol. O3-Acetyl-L-serine acetate-lyase (adding hydrogen sulfide) (EC 2.5.1.47, 2.5.1.65, 4.2.99.8), no gene assigned.
- L-Cysteine + O-Acetyl-L-homoserine <=> Acetate + Cystathionine in the cytosol. O-Acetyl-L-homoserine succinate-lyase (adding cysteine) (EC 2.5.1.49, 4.2.99.9), no gene assigned.
- H2O + L-Cysteine => NH3 + Pyruvate + H2S in the cytosol. L-Cysteine L-homocysteine-lyase (deaminating) (EC 4.1.99.1, 4.4.1.1, 4.4.1.8), no gene assigned.
- H2O + L-Cystine <=> NH3 + Pyruvate + Thiocysteine in the cytosol. L-Cystine Lysteine-lyase (deaminating) (EC 4.4.1.1, 4.4.1.8), no gene assigned.
- H2S + O-Acetyl-L-homoserine => Acetate + H+ + Homocysteine in the cytosol. O-Acetyl-L-homoserine acetate-lyase (adding methanethiol) (EC 2.5.1.49, 4.2.99.8, 4.2.99.10), no gene assigned.
- Adenosine + Homocysteine => H2O + S-Adenosyl-homocysteine in the cytosol. S-Adenosyl-L-homocysteine hydrolase (EC 3.3.1.1), no gene assigned.
- H2O + S-Adenosyl-homocysteine <=> Adenine + S-Ribosylhomocysteine in the cytosol. S-Adenosyl-L-homocysteine homocysteinylribohydrolase (EC 3.2.2.9), no gene assigned.
- Phosphate + H+ + 5-Methylthioadenosine <=> Adenine + methylthioribose-1-phosphate in the cytosol. 5'-Methylthioadenosine:orthophosphate (EC 2.4.2.28), no gene assigned.
- methylthioribose-1-phosphate <=> methylthioribulose-1-phosphate in the cytosol. 5-Methylthio-5-deoxy-D-ribose-1-phosphate ketol-isomerase (EC 5.3.1.23), no gene assigned.
- methylthioribulose-1-phosphate => H2O + 2,3-diketo5-methylthio-1-phosphopentane in the cytosol. S-Methyl-5-thio-D-ribulose-1-phosphate hydro-lyase (EC 4.2.1.109), no gene assigned.
- 2,3-diketo5-methylthio-1-phosphopentane <=> H+ + 2-Hydroxy-3-keto-5-methylthiopentenyl-1-phosphate in the cytosol. 2,3-diketo-5-methylthiopentyl-1-phosphate enolase (EC 3.1.3.77), no gene assigned.
- H2O + 2-Hydroxy-3-keto-5-methylthiopentenyl-1-phosphate => Phosphate + H+ + 1,2-dihydroxy-3-keto-5-methylthiopentene in the cytosol. 2-hydroxy-3-keto-5-methylthiopentenyl-1-phosphate phophatase (EC 3.1.3.77), no gene assigned.
- O2 + 1,2-dihydroxy-3-keto-5-methylthiopentene => Formate + H+ + 4-methylthio 2-oxobutyrate in the cytosol. 1,2-dihydroxy-5-(methylthio)pent-1-en-3-one:oxygen oxidoreductase (EC 1.13.11.54), no gene assigned.
- L-Glutamate + 4-methylthio 2-oxobutyrate <=> 2-Oxoglutarate + L-Methionine in the cytosol. 2-keto-4-methylthiobutyrate transamination (EC 2.6.1.5, 2.6.1.57), no gene assigned.
- H2O + ATP + L-Methionine <=> Phosphate + PPi + S-Adenosyl-L-methionine in the cytosol. ATP:L-methione S-adenosyltransferase (EC 2.5.1.6), no gene assigned.
- S-Adenosyl-L-methionine + H+ => CO2 + S-Adenosylmethioninamine in the cytosol. S-Adenosyl-L-methionine carboxy-lyase (EC 4.1.1.50), no gene assigned.
- Putrescine + S-Adenosylmethioninamine => H+ + 5-Methylthioadenosine + Spermidine in the cytosol. S-Adenosylmethioninamine:putrescine 3-aminopropyltransferase (EC 2.5.1.16), no gene assigned.
- H2S + O-Succinyl-L-homoserine => Succinate + H+ + Homocysteine in the cytosol. O-Succinyl-L-homoserine succinate-lyase (adding cysteine) (EC 2.5.1.48, 4.2.99.9, 2.5.1.-), no gene assigned.
- O2 + L-Cysteine => H+ + 3-Sulfinoalanine in the cytosol. L-Cysteine:oxygen oxidoreductase (EC 1.13.11.20), no gene assigned.
- Acetyl-CoA + L-Homoserine => CoA + O-Acetyl-L-homoserine in the cytosol. Acetyl-CoA:L-homoserine O-acetyltransferase (EC 2.3.1.31), no gene assigned.
- H2S2O3 + O-Acetyl-L-homoserine + trdrd => Acetate + Sulfite + Homocysteine + trdox in the cytosol. O-Acetyl-L-homoserine acetate-lyase (adding methanethiol) (EC 2.5.1.49), no gene assigned.
- Succinyl-CoA + L-Homoserine => CoA + O-Succinyl-L-homoserine in the cytosol. Succinyl-CoA:L-homoserine O-succinyltransferase (EC 2.3.1.46), no gene assigned.
- H2O + O-Succinyl-L-homoserine => NH3 + Succinate + H+ + 2-Oxobutyrate in the cytosol. O-Succinyl-L-homoserine succinate-lyase (adding cysteine) (EC 2.5.1.48, 4.2.99.9), no gene assigned.
- NADH + H+ + Mercaptopyruvate => NAD + 3-Mercaptolactate in the cytosol. 3-Mercaptolactate:NAD+ oxidoreductase (EC 1.1.1.27), no gene assigned.
- H2O + L-Cysteate => NH3 + Pyruvate + Sulfite in the cytosol. L-cysteate bisulfite-lyase (deaminating) (EC 4.4.1.25), no gene assigned.